One subsystem of Gut microbiome atlas model msp_1175, a genome-scale metabolic model of unclassified Clostridiales 2 (metagenomic species pangenome msp_1175): 14 reactions.
The model file names no subsystems; reactions are grouped by the subsystem or pathway that their identifiers have in BiGG, VMH, KEGG or MetaCyc, so a group may be only a fragment of its pathway.

reaction | equation | compartment | EC | gene rule | PMID
(R)-Mevalonate:NAD+ oxidoreductase (CoA-acetylating) | 2 NAD + CoA + Mevalonic acid <=> 2 NADH + 2 H+ + HMG-CoA | cytosol | 1.1.1.88 | - | -
ATP:(R)-5-phosphomevalonate phosphotransferase | ATP + 5-phosphomevalonate <=> ADP + 5-diphosphomevalonate | cytosol | 2.7.4.2 | - | -
ATP:(R)-5-diphosphomevalonate carboxy-lyase (dehydrating) | ATP + 5-diphosphomevalonate => ADP + Phosphate + CO2 + Isopentenyldiphosphate | cytosol | 4.1.1.33 | - | -
Isopentenyl-diphosphate delta3-delta2-isomerase | Isopentenyldiphosphate <=> DMAPP | cytosol | 5.3.3.2 | - | -
Dimethylallyl-diphosphate:isopentenyl-diphosphate | Isopentenyldiphosphate + DMAPP => PPi + Geranyldiphosphate | cytosol | 2.5.1.1, 2.5.1.10, 2.5.1.29 | - | -
Geranyl-diphosphate:isopentenyl-diphosphate geranyltrans-transferase | Isopentenyldiphosphate + Geranyldiphosphate => PPi + Farnesyldiphosphate | cytosol | 2.5.1.1, 2.5.1.10, 2.5.1.29 | - | -
Hexaprenyl-pyrophosphate-synthase | 3 Isopentenyldiphosphate + Farnesyldiphosphate => 3 PPi + all-trans-Hexaprenyl diphosphate | cytosol | 2.5.1.83 | - | -
di-trans,poly-cis-Decaprenyl-diphosphate:isopentenyl-diphosphate | 7 Isopentenyldiphosphate + trans,trans,cis-Geranylgeranyl diphosphate => 7 PPi + Bactoprenyl diphosphate | cytosol | 2.5.1.31 | - | -
CTP: 2-C-Methyl-D-erythritol 4-phosphate cytidylyltransferase | CTP + 2-C-methyl-D-erythritol4-phosphate <=> PPi + 4--cytidine5-diphospho-2-C-methyl-D-erythritol | cytosol | 2.7.7.60 | - | -
ATP: 4-(Cytidine 5'-diphospho)-2-C-methyl-D-erythritol | ATP + 4--cytidine5-diphospho-2-C-methyl-D-erythritol <=> ADP + 2-phospho-4--cytidine5-diphospho-2-C-methyl-D-erythritol | cytosol | 2.7.1.148 | - | -
2-Phospho-4-(cytidine 5'-diphospho)-2-C-methyl-D-erythritol | CMP + 2-C-methyl-D-erythritol2-4-cyclodiphosphate => 2-phospho-4--cytidine5-diphospho-2-C-methyl-D-erythritol | cytosol | 4.6.1.12 | - | -
(E)-4-hydroxy-3-methylbut-2-en-1-yl-diphosphate:oxidized ferredoxinoxidoreductase (hydrating) | 2-C-methyl-D-erythritol2-4-cyclodiphosphate + 2 Reducedferredoxin <=> H2O + 1-Hydroxy-2-methyl-2-butenyl 4-diphosphate + 2 Oxidizedferredoxin | cytosol | 1.17.7.1 | - | -
isopentenyl-diphosphate:NAD(P)+ oxidoreductase | NADPH + H+ + 1-Hydroxy-2-methyl-2-butenyl 4-diphosphate => H2O + NADP + Isopentenyldiphosphate | cytosol | 1.17.1.2 | - | -
1-hydroxy-2-methyl-2-(E)-butenyl 4-diphosphate reductase (dmpp) | NADH + H+ + 1-Hydroxy-2-methyl-2-butenyl 4-diphosphate => H2O + NAD + DMAPP | cytosol | 1.17.1.2 | - | -

Subsystem: Terpenoid backbone biosynthesis